Organism: Candidatus Syntrophocurvum alkaliphilum, genome GCF_009734445.1 (Clostridia); 4 of 7 orthologous groups of one pathway present.

- NrdD, Anaerobic ribonucleoside-triphosphate reductase (COG1328; EC 1.1.98.6): SYNTR_RS11100 (WP_156204571.1, 705 aa)
  a ribonucleoside 5'-triphosphate + formate + H(+) = a 2'-deoxyribonucleoside 5'-triphosphate + CO2 + H2O
- Dut, dUTP pyrophosphatase (dUTPase) (COG0756; EC 3.6.1.23): SYNTR_RS03065 (WP_156203144.1, 145 aa)
  dUTP + H2O = dUMP + diphosphate + H(+)
- ThyX, Thymidylate synthase, FAD-dependent (COG1351; EC 2.1.1.148): SYNTR_RS10740 (WP_156204507.1, 259 aa)
  dUMP + (6R)-5,10-methylene-5,6,7,8-tetrahydrofolate + NADPH + H(+) = dTMP + (6S)-5,6,7,8-tetrahydrofolate + NADP(+)
- Tmk, Thymidylate kinase (COG0125; EC 2.7.4.9): SYNTR_RS09820 (WP_156204350.1, 213 aa)
  dTMP + ATP = dTDP + ADP
Not found in this genome: Dcd (COG0717), Dut2 (COG4508), ThyA (COG0207)

Pathway or system: Thymidylate biosynthesis.
